# DNA damage response > DNA damage sensing and signalling > DNA damage response regulator (SOG1)

Organism: Oryza brachyantha
Source: MapMan bin assignment (PLAZA 5.0)

Genes assigned to this bin (2):
- LOC102715669 (SUPPRESSOR OF GAMMA RESPONSE 1-like)
- LOC102720860 (NAC domain-containing protein 73)

Identifier: 14.1.2
Parent bin: DNA damage response > DNA damage sensing and signalling
